Selenocysteinyl-tRNA(Sec) biosynthesis in Citrobacter rodentium ICC168

Class: Aminoacyl-tRNA biosynthesis. Proteins placed by automatic annotation (unreviewed entries).

Sub-pathway: L-seryl-tRNA(Sec) from L-serine and tRNA(Sec)
Step 1 of 1: serine--tRNA ligase (EC 6.1.1.11). Genes: serS (ROD_09571, D2TS25)
  tRNA(Ser) + L-serine + ATP = L-seryl-tRNA(Ser) + AMP + diphosphate + H(+) [RHEA:12292]
  tRNA(Sec) + L-serine + ATP = L-seryl-tRNA(Sec) + AMP + diphosphate + H(+) [RHEA:42580]

Sub-pathway: selenocysteinyl-tRNA(Sec) from L-seryl-tRNA(Sec) (bacterial route)
Step 1 of 1: L-seryl-tRNA(Sec) selenium transferase (EC 2.9.1.1). Genes: selA (ROD_42261, D2TJS5)
  L-seryl-tRNA(Sec) + selenophosphate + H(+) = L-selenocysteinyl-tRNA(Sec) + phosphate [RHEA:22728]
